Chorismate biosynthesis in Flavobacterium indicum GPTSA100-9 = DSM 17447

Class: Metabolic intermediate biosynthesis. Proteins placed by automatic annotation (unreviewed entries).

Sub-pathway: chorismate from D-erythrose 4-phosphate and phosphoenolpyruvate
Step 3 of 7: 3-dehydroquinate dehydratase (EC 4.2.1.10). Genes: aroQ (KQS_10880, H8XPN2)
  3-dehydroquinate = 3-dehydroshikimate + H2O [RHEA:21096]
Step 5 of 7: shikimate kinase (EC 2.7.1.71). Genes: aroK (KQS_04675, H8XUC0)
  shikimate + ATP = 3-phosphoshikimate + ADP + H(+) [RHEA:13121]
Step 6 of 7: 3-phosphoshikimate 1-carboxyvinyltransferase (EC 2.5.1.19). Genes: aroA (KQS_02570, H8XSC0)
  3-phosphoshikimate + phosphoenolpyruvate = 5-O-(1-carboxyvinyl)-3-phosphoshikimate + phosphate [RHEA:21256]
Step 7 of 7: chorismate synthase (EC 4.2.3.5). Genes: aroC (KQS_07090, H8XQS8)
  5-O-(1-carboxyvinyl)-3-phosphoshikimate = chorismate + phosphate [RHEA:21020]
